RNA biosynthesis > transcriptional regulation > transcriptional repression > transcriptional co-repressor (ECAP)
Lotus japonicus, MapMan bin assignment (MapMan store resource 543)

Identifier: 15.5.51.2
Parent bin: RNA biosynthesis > transcriptional regulation > transcriptional repression

Genes assigned to this bin (1):
- lotjagi3g1v0245500
